Pathway: Alzheimer disease - Oryctolagus cuniculus (rabbit) (part 1 of 2)
KEGG pathway ocu05010
Organism: Oryctolagus cuniculus (rabbit) (Eukaryotes > Animals > Mammals > Lagomorpha)
Genes are placed on KEGG's reference pathway by orthology. The organism may not use every step.
Class: Human Diseases > Neurodegenerative disease

Alzheimer disease (AD) is a chronic disorder that slowly destroys neurons and causes serious cognitive disability. AD is associated with senile plaques and neurofibrillary tangles (NFTs). Amyloid-beta (Abeta), a major component of senile plaques, has various pathological effects on cell and organelle function. To date genetic studies have revealed four genes that may be linked to autosomal dominant or familial early onset AD (FAD). These four genes include: amyloid precursor protein (APP), presenilin 1 (PS1), presenilin 2 (PS2) and apolipoprotein E (ApoE). All mutations associated with APP and PS proteins can lead to an increase in the production of Abeta peptides, specfically the more amyloidogenic form, Abeta42. It was proposed that Abeta form Ca2+ permeable pores and bind to and modulate multiple synaptic proteins, including NMDAR, mGluR5 and VGCC, leading to the overfilling of neurons with calcium ions. Consequently, cellular Ca2+ disruptions will lead to neuronal apoptosis, autophagy deficits, mitochondrial abnormality, defective neurotransmission, impaired synaptic plasticity and neurodegeneration in AD. FAD-linked PS1 mutation downregulates the unfolded protein response and leads to vulnerability to ER stress.

Interactions and regulation (reference wiring, genes placed by orthology)
  Key: -> activation, -| inhibition, => induced expression, =| repressed expression, --- binding, -+- dissociation, ..> indirect effect, -/- lost interaction, ... state change.
  APP --- NAE1; APBB1
  APP -| GAPDH
  MAPT -| ND1 group (ND1, ND2, ND3, ND4, ND4L, ND5, ND6, NDUFV1, NDUFV2, NDUFV3, NDUFA2, COXFA4, COXFA4L2, NDUFA5, NDUFA6, NDUFA7, NDUFA8, NDUFA9, NDUFA10, NDUFAB1, NDUFA11, NDUFA12, NDUFA13, NDUFB1, NDUFB2, NDUFB3, NDUFB4, NDUFB5, NDUFB6, NDUFB7, NDUFB8, NDUFB9, NDUFB10, NDUFB11, NDUFS1, NDUFS2, NDUFS3, NDUFS4, NDUFS5, NDUFS6, NDUFS8, NDUFC1, NDUFC2, 108177067 [NDUFA1], 108175419 [NDUFA4], 100341993 [NDUFAB1], 127484881 [NDUFB1], 127490235 [NDUFS6])
  Manganese(2+) -| SDHA group (SDHA, SDHB, SDHC, SDHD, 100341256 [SDHD], 100346169 [SDHD])
  RTN3/RTN4 -| BACE1/BACE2/100342092 [BACE2]
  Hg -| MME
  the complex of APOE + LPL -> LRP1
  CASP8 -> BID; CASP3
  Amyloid beta protein 40/Amyloid beta protein 42 -> PPID
  Amyloid beta protein 40/Amyloid beta protein 42 -| COX3 group (COX3, COX1, COX2, COX4I1, COX4I2, COX5A, COX5B, COX6A1, COX6A2, COX6B1, COX6C, COX7A1, COX7A2L, COX7A2, COX7B2, COX7B, COX7C, COX8A, 100341219 [COX6A], 100355422 [COX6B], 100352363 [COX6C], 108176887 [COX6C], 100345955 [COX7A], 127484381 [COX7A], 127484606 [COX7A], 127492394 [COX7A], 100348984 [COX7B], 100353320 [COX7B], 100356786 [COX7B], 100357660 [COX7B], 108175479 [COX7C], 108177708 [COX7C], 108178067 [COX7C], 100354254 [COX8]); HSD17B10
  PPID -> VDAC1 group (VDAC1, VDAC2, VDAC3, SLC25A4, SLC25A5, SLC25A31, PPIF, 100349506 [VDAC1], 100342972 [SLC25A4S], 100348057 [SLC25A4S], 100349768 [SLC25A4S], 100354802 [SLC25A4S], 100356326 [SLC25A4S])
  CYCS group (CYCS, 100341050 [CYC], 100341515 [CYC], 100351037 [CYC], 100353673 [CYC], 100354468 [CYC], 100354724 [CYC], 100355084 [CYC], 100357329 [CYC], 100357840 [CYC], 103347723 [CYC], 108175836 [CYC], 108177422 [CYC], 108178730 [CYC], 127483320 [CYC]) -> CASP9
  CASP9 -> CASP3
  APAF1 -> CASP9
  Amyloid beta protein 40/Amyloid beta protein 42 -> FAS/TNFRSF1A; CHRM1 group (CHRM1, CHRM3, CHRM5, GRM5); 100343142 [AGER]/127493058 [AGER]; GRIN1 group (GRIN1, GRIN2A, GRIN2B, GRIN2C, GRIN2D); CACNA1C group (CACNA1C, CACNA1D, CACNA1F, CACNA1S); CHRNA7
  Amyloid beta protein 40/Amyloid beta protein 42 -> DKK1/DKK2/DKK4 (indirect effect)
  CHRM1 group -> GNAQ
  GNAQ -> PLCB1 group (PLCB1, PLCB2, PLCB4, PLCB3)
  PLCB1 group -> D-myo-Inositol 1,4,5-trisphosphate
  D-myo-Inositol 1,4,5-trisphosphate -> ITPR1/ITPR2/ITPR3
  DKK1/DKK2/DKK4 -| WNT1 group (WNT1, WNT2, WNT2B, WNT3, WNT3A, WNT4, WNT5A, WNT5B, WNT6, WNT7A, WNT8A, WNT8B, WNT9A, WNT9B, WNT10B, WNT10A, WNT11, WNT16)
  WNT1 group -> the complex of LRP5/LRP6 + FZD1 group (FZD1, FZD7, FZD2, FZD3, FZD4, FZD5, FZD8, FZD6, FZD9)
  the complex of LRP5/LRP6 + FZD1 group -> DVL2/DVL3/DVL1
  DVL2/DVL3/DVL1 -| GSK3B
  GSK3B -> MAPT (phosphorylation)
  GSK3B -| CTNNB1 (phosphorylation)
  MAPT -| TUBA1B group (TUBA1B, TUBA1A, TUBA3E, TUBAL3, TUBA4A, TUBA8, 100340939 [TUBA], 100346652 [TUBA], 100348075 [TUBA], 100350027 [TUBA], 100350046 [TUBA], 100350967 [TUBA], 100357567 [TUBA]); TUBB3 group (TUBB3, TUBB1, TUBB4A, TUBB2A, TUBB2B, TUBB6, TUBB, TUBB4B)
  100343142 [AGER]/127493058 [AGER] -> NOX1/CYBB/NOX4; HRAS group (HRAS, KRAS, NRAS, 127489236 [KRAS])
  HRAS group -> ARAF/BRAF/RAF1
  ARAF/BRAF/RAF1 -> MAP2K1/127489461 [MAP2K1] (phosphorylation)
  MAP2K1/127489461 [MAP2K1] -> MAPK1/MAPK3 (phosphorylation)
  NOX1/CYBB/NOX4 -> Superoxide
  Superoxide -> RELA/NFKB1
  RELA/NFKB1 => NOS2; PTGS2; TNF; IL6; IL1A/IL1B; CSF1
  Calcium cation -> PPP3CA group (PPP3CA, PPP3CB, PPP3CC, PPP3R2); NOS1; CAPN1/CAPN2; CALML4 group (CALML4, CALM1, CALM2, CALM3, 100347856 [CALM], 103345165 [CALM])
  Calcium cation -> MAPK1/MAPK3 (indirect effect)
  MAPK1/MAPK3 -> CASP3
  CALML4 group -> PPP3CA group
  PPP3CA group -> BAD (dephosphorylation)
  PPP3CA group -> GSK3B
  GSK3B -> ARAF/BRAF/RAF1; MAP2K1/127489461 [MAP2K1] (phosphorylation)
  NOS1 -> Nitric oxide
  CAPN1/CAPN2 -> CDK5R1
  PSEN1/PSEN2 -> RYR3; ITPR1/ITPR2/ITPR3
  PSEN1/PSEN2 -| EIF2AK3; ERN1
  PSEN1/PSEN2 -| ATF6 (indirect effect)
  EIF2AK3 -> EIF2S1
  EIF2S1 -> ATF4
  ATF4 => DDIT3
  ERN1 -> XBP1/100357982 [XBP1]
  ATF6 => XBP1/100357982 [XBP1]; DDIT3
  Amyloid beta protein 40/Amyloid beta protein 42 -| the complex of PSMA6 group (PSMA6, PSMA2, PSMA4, PSMA8, PSMA7, PSMA5, PSMA1, PSMA3, PSMB6, PSMB7, PSMB3, PSMB2, PSMB5, PSMB1, PSMB4, 127487016 [PSMA6], 100355217 [PSMA2]) + PSMC2 group (PSMC2, PSMC1, PSMC4, PSMC6, PSMC3, PSMC5, PSMD2, PSMD1, PSMD3, PSMD9, PSMD12, PSMD11, PSMD6, PSMD7, PSMD13, PSMD4, PSMD14, PSMD8, ADRM1, 100355680 [PSMC1], 100350916 [PSMC5], 108176933 [SHFM1], 108178368 [SHFM1])
  103350677 [CASP12] -> CASP3
  Zinc cation -> GSK3B
  Amyloid beta protein 40/Amyloid beta protein 42 -> MAP3K5
  MAP3K5 -> MAP2K7 (phosphorylation)
  MAP2K7 -> MAPK10/MAPK9/MAPK8 (phosphorylation)
  Fe2+ -> CDK5/100352775 [CDK5]
  CDK5/100352775 [CDK5] -> GSK3B
  CDK5/100352775 [CDK5] -> MAPT (phosphorylation)
  CDK5R1 -> MAPT (phosphorylation)
  CASP3 -> MAPT
  CASP7 -> MAPT
  PSEN1 -> GSK3B
  GSK3B -| KIF5A group (KIF5A, KIF5C, KIF5B, KLC4, KLC1, KLC2) (phosphorylation)
  [Protein]-N(epsilon)-(carboxymethyl)lysine/[Protein]-N(epsilon)-(carboxyethyl)lysine/[Protein]-pyrraline -> 100343142 [AGER]/127493058 [AGER]
  AMBRA1 -> BECN1/BECN2/100344446 [BECN] (phosphorylation)
  TNF -> TNFRSF1A
  INSR -> IRS1 group (IRS1, IRS2, IRS4, 100339305 [IRS3]) (phosphorylation)
  IRS1 group -> PIK3CA group (PIK3CA, PIK3CB, PIK3CD, PIK3R3, PIK3R1)
  PIK3CA group -> Phosphatidylinositol-3,4,5-trisphosphate
  Phosphatidylinositol-3,4,5-trisphosphate -> AKT2/AKT3/AKT1
  EIF2AK2 -| IRS1 group (phosphorylation)
  MAPK10/MAPK9/MAPK8 -| IRS1 group (phosphorylation)
  CHUK/IKBKB/IKBKG -| IRS1 group (phosphorylation)
  MTOR -| the complex of ULK1/ULK2 + ATG13 + RB1CC1 + ATG101 (phosphorylation)
  the complex of BECN1/BECN2/100344446 [BECN] + PIK3R4 + PIK3C3 + ATG14 + NRBF2 -> 1-Phosphatidyl-1D-myo-inositol 3-phosphate
  1-Phosphatidyl-1D-myo-inositol 3-phosphate -> WIPI1/WIPI2
  ATG2B/ATG2A --- WIPI1/WIPI2

Genes
  NDUFB9 (100008594): NADH:ubiquinone oxidoreductase subunit B9 [K03965]
  FAS (100008609): Fas cell surface death receptor [K04390]
  IL6 (100008733): interleukin 6 [K05405]
  VDAC1 (100008751): voltage dependent anion channel 1 [K05862]
  VDAC3 (100008752): voltage dependent anion channel 3 [K15041]
  CYBB (100008801): cytochrome b-245 beta polypeptide [K21421; EC 1.-.-.-]
  NOS2 (100008833): nitric oxide synthase 2 [K13241; EC 1.14.13.39]
  CASP3 (100008840): caspase 3 [K02187; EC 3.4.22.56]
  NOX1 (100008852): NADPH oxidase 1 [K08008]
  PSEN1 (100008886): presenilin 1 [K04505; EC 3.4.23.-]
  INSR (100008911): insulin receptor [K04527; EC 2.7.10.1]
  ITPR3 (100008939): inositol 1,4,5-trisphosphate receptor type 3 [K04960]
  IL1B (100008990): interleukin 1 beta [K04519]
  EIF2AK2 (100009013): eukaryotic translation initiation factor 2 alpha kinase 2 [K16195; EC 2.7.11.1]
  WNT11 (100009030): Wnt family member 11 [K01384]
  WNT3 (100009033): Wnt family member 3 [K00312]
  GAPDH (100009074): glyceraldehyde-3-phosphate dehydrogenase [K00134; EC 1.2.1.12]
  TNF (100009088): tumor necrosis factor [K03156]
  CAPN1 (100009089): calpain 1 [K01367; EC 3.4.22.52]
  CAPN2 (100009092): calpain 2 [K03853; EC 3.4.22.53]
  CSNK1A1 (100009227): casein kinase 1 alpha 1 [K08957; EC 2.7.11.1]
  NOS1 (100009243): nitric oxide synthase 1 [K13240; EC 1.14.13.39]
  PTGS2 (100009248): prostaglandin-endoperoxide synthase 2 [K11987; EC 1.14.99.1]
  IL1A (100009250): interleukin 1 alpha [K04383]
  MME (100009251): neprilysin [K01389; EC 3.4.24.11]
  MAP2K1 (100009316): mitogen-activated protein kinase kinase 1 [K04368; EC 2.7.12.2]
  TUBA1B (100009327): tubulin alpha-1B chain [K07374]
  APOE (100009337): apolipoprotein E [K04524]
  WNT5A (100009381): Wnt family member 5A [K00444]
  SLC25A4 (100009414): solute carrier family 25 member 4 [K05863]
  PPP3CA (100009423): protein phosphatase 3 catalytic subunit alpha [K04348; EC 3.1.3.16]
  VDAC2 (100009473): voltage dependent anion channel 2 [K15040]
  PPP3CB (100009487): protein phosphatase 3 catalytic subunit beta [K04348; EC 3.1.3.16]
  DKK1 (100009504): dickkopf WNT signaling pathway inhibitor 1 [K02165]
  ITPR1 (100009505): inositol 1,4,5-trisphosphate receptor type 1 [K04958]
  RYR3 (100009545): ryanodine receptor 3 [K04963]
  APP (100009546): amyloid-beta precursor protein precursor [K04520]
  LRP1 (100009547): prolow-density lipoprotein receptor-related protein 1 isoform X1 [K04550]
  LRP5 (100009566): LDL receptor related protein 5 [K03068]
  CACNA1S (100009585): calcium voltage-gated channel subunit alpha1 S [K04857]
  ATP2A1 (100037716): ATPase sarcoplasmic/endoplasmic reticulum Ca2+ transporting 1 [K05853; EC 7.2.2.10]
  ATP2A2 (100038308): ATPase sarcoplasmic/endoplasmic reticulum Ca2+ transporting 2 [K05853; EC 7.2.2.10]
  CACNA1C (100101555): calcium voltage-gated channel subunit alpha1 [K04850]
  CASP7 (100101591): caspase 7 [K04397; EC 3.4.22.60]
  CASP9 (100101592): caspase 9 [K04399; EC 3.4.22.62]
  ADAM17 (100101613): ADAM metallopeptidase domain 17 [K06059; EC 3.4.24.86]
  ADAM10 (100101614): disintegrin and metalloproteinase domain-containing protein 10 isoform X2 [K06704; EC 3.4.24.81]
  CTNNB1 (100125985): catenin beta 1 [K02105]
  WNT2 (100126569): Wnt family member 2 [K00182]
  CSNK2B (100301531): casein kinase 2 beta [K03115]
  CSNK2A1 (100301533): casein kinase 2 alpha 1 [K03097; EC 2.7.11.1]
  WNT4 (100303773): Wnt family member 4 [K00408]
  CACNA1D (100327259): calcium voltage-gated channel subunit alpha1 [K04851]
  COX4I1 (100327269): cytochrome c oxidase subunit IV isoform 1 [K02263]
  COX6A1 (100327270): cytochrome c oxidase subunit VIa [K02266]
  SDHA (100328584): succinate dehydrogenase complex flavoprotein subunit [K00234; EC 1.3.5.1]
  SDHB (100328585): succinate dehydrogenase complex iron sulfur subunit [K00235; EC 1.3.5.1]
  PSMD4 (100328669): proteasome 26S subunit, non-ATPase 4 [K03029]
  PSMB4 (100328673): proteasome subunit beta 4 [K02736; EC 3.4.25.1]
  ATP5PO (100328815): ATP synthase, H+ transporting, mitochondrial F1 complex, O subunit [K02137]
  IKBKG (100328905): inhibitor of nuclear factor kappa [K07210]
  SLC25A5 (100337764): solute carrier family 25 member 5 [K05863]
  PIK3CA (100337822): phosphatidylinositol-4,5-bisphosphate 3-kinase catalytic subunit alpha [K00922; EC 2.7.1.153]
  GRIN2A (100337889): glutamate ionotropic receptor NMDA type subunit 2A [K05209]
  100337904: casein kinase I-like [K08957; EC 2.7.11.1]
  UQCRB (100337966): cytochrome b-c1 complex subunit 7 [K00417]
  CSNK2A2 (100337973): casein kinase 2 alpha 2 [K03097; EC 2.7.11.1]
  MAPK10 (100337999): mitogen-activated protein kinase 10 [K04440; EC 2.7.11.24]
  PSMB5 (100338005): proteasome subunit beta 5 [K02737; EC 3.4.25.1]
  UQCRQ (100338219): ubiquinol-cytochrome c reductase, complex III subunit VII [K00418]
  PSMA5 (100338247): proteasome subunit alpha 5 [K02729; EC 3.4.25.1]
  PSMD12 (100338269): proteasome 26S subunit, non-ATPase 12 [K03035]
  PPIF (100338362): peptidylprolyl isomerase F [K09565; EC 5.2.1.8]
  DDIT3 (100338439): DNA damage inducible transcript 3 [K04452]
  RTN4 (100338467): reticulon-4 [K20720]
  PSMA3 (100338517): proteasome subunit alpha 3 [K02727; EC 3.4.25.1]
  PSMA8 (100338566): proteasome subunit alpha 8 [K02731; EC 3.4.25.1]
  CSF1 (100338577): colony stimulating factor 1 [K05453]
  SLC39A7 (100338910): solute carrier family 39 (zinc transporter), member 7 [K14713]
  100339009: ATP synthase-coupling factor 6 [K02131]
  PSMD6 (100339067): proteasome 26S subunit, non-ATPase 6 [K03037]
  NDUFB5 (100339082): NADH:ubiquinone oxidoreductase subunit B5 [K03961]
  EIF2S1 (100339093): eukaryotic translation initiation factor 2 subunit alpha [K03237]
  100339305: insulin receptor substrate 1 [K17445]
  DVL2 (100339336): dishevelled segment polarity protein 2 [K02353]
  ATF4 (100339383): activating transcription factor 4 [K04374]
  NDUFB11 (100339424): NADH:ubiquinone oxidoreductase subunit B11 [K11351]
  FZD3 (100339544): frizzled class receptor 3 [K02329]
  KIF5A (100339597): kinesin heavy chain isoform X2 [K10396; EC 5.6.1.3]
  COX7B2 (100339628): cytochrome c oxidase subunit 7B2 [K02271]
  NOX4 (100339697): NADPH oxidase 4 [K21423; EC 1.6.3.-]
  AXIN2 (100339765): axin 2 [K04385]
  ATG2B (100339862): autophagy-related protein 2 homolog B [K17906]
  PSMD14 (100339897): proteasome 26S subunit, non-ATPase 14 [K03030]
  XBP1 (100339940): X-box binding protein 1 [K09027]
  IRS1 (100339981): insulin receptor substrate 1 [K16172]
  LPL (100340171): lipoprotein lipase [K01059; EC 3.1.1.34]
  DKK2 (100340336): dickkopf WNT signaling pathway inhibitor 2 [K02165]
  ARAF (100340437): A-Raf proto-oncogene, serine/threonine kinase [K08845; EC 2.7.11.1]
  TUBA1A (100340483): tubulin alpha-1A chain [K07374]
  MAP3K5 (100340498): mitogen-activated protein kinase kinase kinase 5 [K04426; EC 2.7.11.25]
  WIPI1 (100340527): WD repeat domain phosphoinositide-interacting protein 1 [K17908]
  PPID (100340606): peptidyl-prolyl cis-trans isomerase D [K05864; EC 5.2.1.8]
  GRM5 (100340633): glutamate metabotropic receptor 5 [K04604]
  COX6C (100340645): cytochrome c oxidase subunit 6C [K02268]
  SLC39A9 (100340705): solute carrier family 39 (zinc transporter), member 9 [K14715]
  GNAQ (100340719): guanine nucleotide-binding protein G(q) subunit alpha [K04634]
  100340939: tubulin alpha [K07374]
  100341050: cytochrome c-like [K08738]
  CYCS (100341175): cytochrome c [K08738]
  100341219: cytochrome c oxidase subunit 6A2 [K02266]
  100341256: succinate dehydrogenase (ubiquinone) membrane anchor subunit [K00237]
  MCU (100341372): mitochondrial calcium uniporter [K20858]
  COX6A2 (100341474): cytochrome c oxidase subunit 6A2 [K02266]
  PLCB1 (100341512): phospholipase [K05858; EC 3.1.4.11]
  100341515: cytochrome c-like [K08738]
  TUBB3 (100341581): tubulin beta-3 chain [K07375]
  PSMC4 (100341658): proteasome 26S subunit, ATPase 4 [K03063]
  CSNK1E (100341681): casein kinase I [K08960; EC 2.7.11.1]
  100341772: F-type H+-transporting ATPase subunit alpha [K02132]
  IDE (100341888): insulin-degrading enzyme isoform X1 [K01408; EC 3.4.24.56]
  NDUFS1 (100341941): NADH:ubiquinone oxidoreductase core subunit S1 [K03934; EC 7.1.1.2]
  100341993: NADH dehydrogenase (ubiquinone) 1 alpha/beta subcomplex 1, acyl-carrier protein [K03955]
  100342092: beta-secretase 2 [K07747; EC 3.4.23.45]
  FZD4 (100342099): frizzled class receptor 4 [K02354]
  PSMB6 (100342149): proteasome subunit beta 6 [K02738; EC 3.4.25.1]
  PSMA4 (100342159): proteasome subunit alpha 4 [K02728; EC 3.4.25.1]
  APH1A (100342209): aph-1 homolog A, gamma-secretase subunit [K06172]
  HSD17B10 (100342235): hydroxysteroid 17-beta dehydrogenase 10 [K08683; EC 1.1.1.35, 1.1.1.178]
  SLC11A2 (100342532): natural resistance-associated macrophage protein 2 [K21398]
  MAPK9 (100342664): mitogen-activated protein kinase 9 [K04440; EC 2.7.11.24]
  NDUFA10 (100342678): NADH:ubiquinone oxidoreductase subunit A10 [K03954]
  NDUFS5 (100342714): NADH:ubiquinone oxidoreductase subunit S5 [K03938]
  AKT2 (100342852): AKT serine/threonine kinase 2 [K04456; EC 2.7.11.1]
  WNT8A (100342870): Wnt family member 8A [K00714]
  100342972: solute carrier family 25 (mitochondrial adenine nucleotide translocator), member 4/5/6/31 [K05863]
  CHRM5 (100342984): cholinergic receptor muscarinic 5 [K04133]
  CHRNA7 (100342986): cholinergic receptor nicotinic alpha 7 subunit [K04809]
  COX7B (100342996): cytochrome c oxidase subunit 7B [K02271]
  100343142: receptor for advanced glycosylation end products [K19722]
  COX8A (100343255): cytochrome c oxidase subunit 8A [K02273]
  BACE1 (100343442): beta-secretase 1 [K04521; EC 3.4.23.46]
  PSMB1 (100343622): proteasome subunit beta 1 [K02732; EC 3.4.25.1]
  PSEN2 (100343671): presenilin 2 [K04522; EC 3.4.23.-]
  100343693: F-type H+-transporting ATPase subunit c [K02128]
  COX5B (100343793): cytochrome c oxidase subunit 5B [K02265]
  PIK3R4 (100343824): phosphoinositide-3-kinase regulatory subunit 4 [K08333; EC 2.7.11.1]
  SLC39A5 (100343963): solute carrier family 39 (zinc transporter), member 5 [K14711]
  UQCRH (100343982): cytochrome b-c1 complex subunit 6 [K00416]
  MAPT (100344003): microtubule associated protein tau [K04380]
  100344154: ATP synthase-coupling factor 6 [K02131]
  NDUFS4 (100344233): NADH:ubiquinone oxidoreductase subunit S4 [K03937]
  NRAS (100344241): neuroblastoma RAS viral oncogene homolog [K07828]
  ATP5PD (100344371): ATP synthase, H+ transporting, mitochondrial Fo complex subunit [K02138]
  FZD6 (100344394): frizzled class receptor 6 [K02376]
  100344446: LOW QUALITY PROTEIN: beclin-1-like [K08334]
  PPP3R2 (100344533): protein phosphatase 3 regulatory subunit B, beta [K06268]
  NCSTN (100344741): nicastrin [K06171]
  100344965: ATP synthase-coupling factor 6 [K02131]
  PIK3CB (100345181): phosphatidylinositol-4,5-bisphosphate 3-kinase catalytic subunit beta [K00922; EC 2.7.1.153]
  PSMD7 (100345232): proteasome 26S subunit, non-ATPase 7 [K03038]
  PIK3R3 (100345250): phosphatidylinositol 3-kinase regulatory subunit gamma [K02649]
  PSMD9 (100345290): proteasome 26S subunit, non-ATPase 9 [K06693]
  NDUFS6 (100345307): NADH:ubiquinone oxidoreductase subunit S6 [K03939]
  ATP5MC1 (100345365): ATP synthase, H+ transporting, mitochondrial Fo complex subunit C1 (subunit 9) [K02128]
  100345503: casein kinase I-like [K08957; EC 2.7.11.1]
  CALML4 (100345526): calmodulin like 4 [K02183]
  COX4I2 (100345745): cytochrome c oxidase subunit 4 isoform 2 [K02263]
  NDUFB4 (100345777): NADH:ubiquinone oxidoreductase subunit B4 [K03960]
  FZD9 (100345803): frizzled class receptor 9 [K02842]
  100345955: cytochrome c oxidase subunit 7a [K02270]
  TNFRSF1A (100346106): TNF receptor superfamily member 1A [K03158]
  100346169: succinate dehydrogenase [ubiquinone] cytochrome b small subunit [K00237]
  COX5A (100346411): cytochrome c oxidase subunit 5A [K02264]
  SLC25A31 (100346477): solute carrier family 25 member 31 [K05863]
  SLC39A12 (100346557): solute carrier family 39 (zinc transporter), member 12 [K14718]
  CHRM1 (100346573): cholinergic receptor muscarinic 1 [K04129]
  100346652: tubulin alpha-1C chain-like [K07374]
  COX6B1 (100346670): cytochrome c oxidase subunit 6B1 [K02267]
  SLC39A10 (100346706): solute carrier family 39 (zinc transporter), member 10 [K14716]
  100346750: F-type H+-transporting ATPase subunit c [K02128]
  NDUFB8 (100346817): NADH:ubiquinone oxidoreductase subunit B8 [K03964]
  MAPK8 (100346929): mitogen-activated protein kinase 8 [K04440; EC 2.7.11.24]
